MapMan bin: Protein biosynthesis > organelle machinery > plastidial ribosome > plastidial ribosome-associated proteins > ribosome biogenesis GTPase (RgbA)
Species: Trochodendron aralioides
Database: MapMan bin assignment (PLAZA 5.0)
Identifier: 17.7.2.3.7
Parent bin: Protein biosynthesis > organelle machinery > plastidial ribosome > plastidial ribosome-associated proteins

Genes assigned to this bin (1):
- TAR624G1402
